Pathway: Biosynthesis of various plant secondary metabolites - Prevotella mikamonis GTC17253
KEGG pathway pmik00999
Organism: Prevotella mikamonis GTC17253
Projected from a reference pathway through KEGG orthologs, so not all of it need apply to this organism.
Only part of this genome's gene assignments is listed here.
Class: Metabolism > Biosynthesis of other secondary metabolites

[Reactions]
- L-Methionine => S-Adenosyl-L-methionine. Orthophosphate + Diphosphate + S-Adenosyl-L-methionine <=> ATP + L-Methionine + H2O (R00177, EC 2.5.1.6). Catalysed by S-adenosylmethionine synthetase: metK (GTC17253_18770).
